AGORA2 Anaerostipes caccae ERR1203925: Butanoate metabolism
Organism: Anaerostipes caccae ERR1203925
13 reactions and 14 genes.

reaction | equation | compartment | EC | gene rule | PMID
4-Hydroxybutanoate:NAD+ oxidoreductase | 4-Hydroxybutanoate + NAD+ <=> H+ + NADH + Succinic semialdehyde | cytosol | 1.1.1.61 | ERR1203925.contigs.RAST.CDS.2283 | -
succinate-semialdehyde dehydrogenase (NAD), reversible | H2O + NAD+ + Succinic semialdehyde <=> 2 H+ + NADH + Succinate | cytosol | 1.2.1.16, 1.2.1.24 | - | -
succinate-semialdehyde dehydrogenase (NADP), reversible | H2O + NADP+ + Succinic semialdehyde <=> 2 H+ + NADPH + Succinate | cytosol | 1.2.1.16 | - | -
acetoacetyl-CoA reductase reversible | Acetoacetyl-CoA + H+ + NADPH => (S)-3-hydroxybutanoyl-CoA(4-) + NADP+ | cytosol | - | ERR1203925.contigs.RAST.CDS.249 | -
(S)-3-Hydroxybutanoyl-coa[c] 3-epimerase | (S)-3-hydroxybutanoyl-CoA(4-) <=> (R)-3-hydroxybutanoyl-CoA(4-) | cytosol | 5.1.2.3 | - | -
Vinylacetyl-CoA delta3-delta2-isomerase | 3-Butenoyl-CoA <=> crotonoyl-CoA(4-) | cytosol | 5.3.3.3 | ERR1203925.contigs.RAST.CDS.506 | -
acyl-CoA dehydrogenase (butanoyl-CoA) | crotonoyl-CoA(4-) + H+ + NADH => Butanoyl-CoA + NAD+ | cytosol | - | ERR1203925.contigs.RAST.CDS.1727 or ERR1203925.contigs.RAST.CDS.3207 or ERR1203925.contigs.RAST.CDS.1615 or ERR1203925.contigs.RAST.CDS.1662 or ERR1203925.contigs.RAST.CDS.2663 or ERR1203925.contigs.RAST.CDS.248 or ERR1203925.contigs.RAST.CDS.3210 | -
Butyryl-CoA:acetate CoA-transferase | Acetate + Butanoyl-CoA => Acetyl-CoA + Butyrate | cytosol | 2.8.3.8 | - | -
Acetyl-CoA:acetoacetyl-CoA transferase, reversible | Acetoacetyl-CoA + Acetate <=> Acetoacetate + Acetyl-CoA | cytosol | 2.8.3.8 | (ERR1203925.contigs.RAST.CDS.1725 or ERR1203925.contigs.RAST.CDS.2042 or ERR1203925.contigs.RAST.CDS.1459) and unknown gene | -
acetyl-CoA: 4-hydroxybutanoate CoA transferase | 4-Hydroxybutanoate + Acetyl-CoA <=> 4-Hydroxybutyryl-CoA + Acetate | cytosol | 2.8.3.- | ERR1203925.contigs.RAST.CDS.2282 | -
3-hydroxybutyryl-CoA dehydratase | 4-Hydroxybutyryl-CoA <=> 3-Butenoyl-CoA + H2O | cytosol | 4.2.1.55 | ERR1203925.contigs.RAST.CDS.506 | -
Conversion of crotonoyl-CoA to butyryl-CoA by Bcd-Etf complex | crotonoyl-CoA(4-) + Oxidized ferredoxin + 2 H+ + 2 NADH <=> Butanoyl-CoA + Reduced ferredoxin + 2 NAD+ | cytosol | - | - | -
Ferredoxin:NAD oxidoreductase, generating a proton motive force | Reduced ferredoxin [cytosol] + NAD+ [cytosol] <=> Oxidized ferredoxin [cytosol] + H+ [extracellular space] + NADH [cytosol] | several | 1.18.1.3 | - | -